Organism: Oropetium thomaeum
Source: PlantRegMap (part 2 of 2)
Method: promoter scan with the factor's binding motif, no further support

Genes with the motif in their promoter, continued:
Oropetium_20150105_15323, Oropetium_20150105_15342, Oropetium_20150105_15355, Oropetium_20150105_15379, Oropetium_20150105_15392, Oropetium_20150105_15405, Oropetium_20150105_15414, Oropetium_20150105_15423, Oropetium_20150105_15429, Oropetium_20150105_15433, Oropetium_20150105_15457, Oropetium_20150105_15458, Oropetium_20150105_15467, Oropetium_20150105_15468, Oropetium_20150105_15469, Oropetium_20150105_15492, Oropetium_20150105_15571, Oropetium_20150105_15581, Oropetium_20150105_15593, Oropetium_20150105_15594, Oropetium_20150105_15626, Oropetium_20150105_15645, Oropetium_20150105_15668, Oropetium_20150105_15681, Oropetium_20150105_15690,
Oropetium_20150105_15700, Oropetium_20150105_15710, Oropetium_20150105_15711, Oropetium_20150105_15744, Oropetium_20150105_15769, Oropetium_20150105_15770, Oropetium_20150105_15802, Oropetium_20150105_15811, Oropetium_20150105_15812, Oropetium_20150105_15814, Oropetium_20150105_15820, Oropetium_20150105_15861, Oropetium_20150105_15873, Oropetium_20150105_15979, Oropetium_20150105_16019, Oropetium_20150105_16048, Oropetium_20150105_16068, Oropetium_20150105_16148, Oropetium_20150105_16150, Oropetium_20150105_16166, Oropetium_20150105_16278, Oropetium_20150105_16279, Oropetium_20150105_16335, Oropetium_20150105_16366, Oropetium_20150105_16370,
Oropetium_20150105_16371, Oropetium_20150105_16401, Oropetium_20150105_16406, Oropetium_20150105_16416, Oropetium_20150105_16419, Oropetium_20150105_16420, Oropetium_20150105_16426, Oropetium_20150105_16486, Oropetium_20150105_16503, Oropetium_20150105_16538, Oropetium_20150105_16555, Oropetium_20150105_16567, Oropetium_20150105_16575, Oropetium_20150105_16579, Oropetium_20150105_16583, Oropetium_20150105_16587, Oropetium_20150105_16604, Oropetium_20150105_16625, Oropetium_20150105_16657, Oropetium_20150105_16661, Oropetium_20150105_16668, Oropetium_20150105_16670, Oropetium_20150105_16699, Oropetium_20150105_16714, Oropetium_20150105_16750,
Oropetium_20150105_16758, Oropetium_20150105_16784, Oropetium_20150105_16803, Oropetium_20150105_16809, Oropetium_20150105_16811, Oropetium_20150105_16878, Oropetium_20150105_16879, Oropetium_20150105_16886, Oropetium_20150105_16893, Oropetium_20150105_16900, Oropetium_20150105_16907, Oropetium_20150105_16914, Oropetium_20150105_16925, Oropetium_20150105_16943, Oropetium_20150105_16952, Oropetium_20150105_16996, Oropetium_20150105_17007, Oropetium_20150105_17026, Oropetium_20150105_17030, Oropetium_20150105_17047, Oropetium_20150105_17052, Oropetium_20150105_17093, Oropetium_20150105_17150, Oropetium_20150105_17152, Oropetium_20150105_17165,
Oropetium_20150105_17166, Oropetium_20150105_17168, Oropetium_20150105_17186, Oropetium_20150105_17192, Oropetium_20150105_17217, Oropetium_20150105_17257, Oropetium_20150105_17260, Oropetium_20150105_17262, Oropetium_20150105_17268, Oropetium_20150105_17270, Oropetium_20150105_17278, Oropetium_20150105_17294, Oropetium_20150105_17318, Oropetium_20150105_17334, Oropetium_20150105_17407, Oropetium_20150105_17413, Oropetium_20150105_17519, Oropetium_20150105_17545, Oropetium_20150105_17546, Oropetium_20150105_17565, Oropetium_20150105_17574, Oropetium_20150105_17577, Oropetium_20150105_17585, Oropetium_20150105_17663, Oropetium_20150105_17679,
Oropetium_20150105_17693, Oropetium_20150105_17712, Oropetium_20150105_17723, Oropetium_20150105_17732, Oropetium_20150105_17738, Oropetium_20150105_17750, Oropetium_20150105_17755, Oropetium_20150105_17756, Oropetium_20150105_17764, Oropetium_20150105_17770, Oropetium_20150105_17771, Oropetium_20150105_17772, Oropetium_20150105_17776, Oropetium_20150105_17832, Oropetium_20150105_17836, Oropetium_20150105_17843, Oropetium_20150105_17867, Oropetium_20150105_17960, Oropetium_20150105_17969, Oropetium_20150105_17978, Oropetium_20150105_17981, Oropetium_20150105_17982, Oropetium_20150105_17984, Oropetium_20150105_17985, Oropetium_20150105_17987,
Oropetium_20150105_18015, Oropetium_20150105_18031, Oropetium_20150105_18034, Oropetium_20150105_18064, Oropetium_20150105_18077, Oropetium_20150105_18088, Oropetium_20150105_18092, Oropetium_20150105_18138, Oropetium_20150105_18155, Oropetium_20150105_18179, Oropetium_20150105_18180, Oropetium_20150105_18236, Oropetium_20150105_18266, Oropetium_20150105_18278, Oropetium_20150105_18283, Oropetium_20150105_18284, Oropetium_20150105_18285, Oropetium_20150105_18289, Oropetium_20150105_18313, Oropetium_20150105_18321, Oropetium_20150105_18323, Oropetium_20150105_18325, Oropetium_20150105_18362, Oropetium_20150105_18375, Oropetium_20150105_18437,
Oropetium_20150105_18438, Oropetium_20150105_18454, Oropetium_20150105_18460, Oropetium_20150105_18510, Oropetium_20150105_18526, Oropetium_20150105_18566, Oropetium_20150105_18583, Oropetium_20150105_18621, Oropetium_20150105_18662, Oropetium_20150105_18671, Oropetium_20150105_18692, Oropetium_20150105_18693, Oropetium_20150105_18704, Oropetium_20150105_18728, Oropetium_20150105_18741, Oropetium_20150105_18756, Oropetium_20150105_18772, Oropetium_20150105_18775, Oropetium_20150105_18791, Oropetium_20150105_18819, Oropetium_20150105_18876, Oropetium_20150105_18904, Oropetium_20150105_18914, Oropetium_20150105_18978, Oropetium_20150105_18992,
Oropetium_20150105_19004, Oropetium_20150105_19088, Oropetium_20150105_19094, Oropetium_20150105_19109, Oropetium_20150105_19134, Oropetium_20150105_19148, Oropetium_20150105_19153, Oropetium_20150105_19172, Oropetium_20150105_19209, Oropetium_20150105_19450, Oropetium_20150105_19459, Oropetium_20150105_19460, Oropetium_20150105_19467, Oropetium_20150105_19470, Oropetium_20150105_19481, Oropetium_20150105_19519, Oropetium_20150105_19527, Oropetium_20150105_19529, Oropetium_20150105_19559, Oropetium_20150105_19569, Oropetium_20150105_19630, Oropetium_20150105_19665, Oropetium_20150105_19670, Oropetium_20150105_19701, Oropetium_20150105_19709,
Oropetium_20150105_19725, Oropetium_20150105_19739, Oropetium_20150105_19753, Oropetium_20150105_19759, Oropetium_20150105_19762, Oropetium_20150105_19770, Oropetium_20150105_19773, Oropetium_20150105_19783, Oropetium_20150105_19787, Oropetium_20150105_19802, Oropetium_20150105_19850, Oropetium_20150105_19891, Oropetium_20150105_19925, Oropetium_20150105_19942, Oropetium_20150105_19961, Oropetium_20150105_19994, Oropetium_20150105_20010, Oropetium_20150105_20013, Oropetium_20150105_20021, Oropetium_20150105_20035, Oropetium_20150105_20071, Oropetium_20150105_20083, Oropetium_20150105_20089, Oropetium_20150105_20100, Oropetium_20150105_20105,
Oropetium_20150105_20133, Oropetium_20150105_20177, Oropetium_20150105_20194, Oropetium_20150105_20203, Oropetium_20150105_20211, Oropetium_20150105_20225, Oropetium_20150105_20226, Oropetium_20150105_20246, Oropetium_20150105_20315, Oropetium_20150105_20334, Oropetium_20150105_20335, Oropetium_20150105_20429, Oropetium_20150105_20435, Oropetium_20150105_20450, Oropetium_20150105_20458, Oropetium_20150105_20462, Oropetium_20150105_20470, Oropetium_20150105_20475, Oropetium_20150105_20480, Oropetium_20150105_20481, Oropetium_20150105_20499, Oropetium_20150105_20504, Oropetium_20150105_20524, Oropetium_20150105_20554, Oropetium_20150105_20579,
Oropetium_20150105_20593, Oropetium_20150105_20611, Oropetium_20150105_20630, Oropetium_20150105_20635, Oropetium_20150105_20648, Oropetium_20150105_20677, Oropetium_20150105_20689, Oropetium_20150105_20690, Oropetium_20150105_20697, Oropetium_20150105_20716, Oropetium_20150105_20717, Oropetium_20150105_20718, Oropetium_20150105_20730, Oropetium_20150105_20763, Oropetium_20150105_20771, Oropetium_20150105_20772, Oropetium_20150105_20790, Oropetium_20150105_20801, Oropetium_20150105_20807, Oropetium_20150105_20814, Oropetium_20150105_20818, Oropetium_20150105_20827, Oropetium_20150105_20845, Oropetium_20150105_20846, Oropetium_20150105_20853,
Oropetium_20150105_20885, Oropetium_20150105_20897, Oropetium_20150105_20898, Oropetium_20150105_20926, Oropetium_20150105_20960, Oropetium_20150105_20988, Oropetium_20150105_20998, Oropetium_20150105_21046, Oropetium_20150105_21058, Oropetium_20150105_21079, Oropetium_20150105_21080, Oropetium_20150105_21085, Oropetium_20150105_21116, Oropetium_20150105_21134, Oropetium_20150105_21146, Oropetium_20150105_21191, Oropetium_20150105_21244, Oropetium_20150105_21247, Oropetium_20150105_21255, Oropetium_20150105_21266, Oropetium_20150105_21271, Oropetium_20150105_21282, Oropetium_20150105_21286, Oropetium_20150105_21308, Oropetium_20150105_21318,
Oropetium_20150105_21329, Oropetium_20150105_21338, Oropetium_20150105_21339, Oropetium_20150105_21348, Oropetium_20150105_21362, Oropetium_20150105_21372, Oropetium_20150105_21402, Oropetium_20150105_21415, Oropetium_20150105_21456, Oropetium_20150105_21476, Oropetium_20150105_21487, Oropetium_20150105_21498, Oropetium_20150105_21534, Oropetium_20150105_21541, Oropetium_20150105_21543, Oropetium_20150105_21547, Oropetium_20150105_21550, Oropetium_20150105_21581, Oropetium_20150105_21601, Oropetium_20150105_21639, Oropetium_20150105_21683, Oropetium_20150105_21725, Oropetium_20150105_21742, Oropetium_20150105_21755, Oropetium_20150105_21769,
Oropetium_20150105_21783, Oropetium_20150105_21793, Oropetium_20150105_21795, Oropetium_20150105_21798, Oropetium_20150105_21828, Oropetium_20150105_21855, Oropetium_20150105_21856, Oropetium_20150105_21878, Oropetium_20150105_21884, Oropetium_20150105_21896, Oropetium_20150105_21920, Oropetium_20150105_21934, Oropetium_20150105_21938, Oropetium_20150105_21944, Oropetium_20150105_21965, Oropetium_20150105_21991, Oropetium_20150105_22001, Oropetium_20150105_22002, Oropetium_20150105_22018, Oropetium_20150105_22027, Oropetium_20150105_22037, Oropetium_20150105_22048, Oropetium_20150105_22052, Oropetium_20150105_22098, Oropetium_20150105_22121,
Oropetium_20150105_22125, Oropetium_20150105_22141, Oropetium_20150105_22155, Oropetium_20150105_22163, Oropetium_20150105_22168, Oropetium_20150105_22172, Oropetium_20150105_22181, Oropetium_20150105_22185, Oropetium_20150105_22191, Oropetium_20150105_22199, Oropetium_20150105_22216, Oropetium_20150105_22250, Oropetium_20150105_22257, Oropetium_20150105_22258, Oropetium_20150105_22263, Oropetium_20150105_22301, Oropetium_20150105_22346, Oropetium_20150105_22349, Oropetium_20150105_22353, Oropetium_20150105_22377, Oropetium_20150105_22380, Oropetium_20150105_22391, Oropetium_20150105_22403, Oropetium_20150105_22434, Oropetium_20150105_22437,
Oropetium_20150105_22484, Oropetium_20150105_22485, Oropetium_20150105_22509, Oropetium_20150105_22510, Oropetium_20150105_22532, Oropetium_20150105_22558, Oropetium_20150105_22567, Oropetium_20150105_22585, Oropetium_20150105_22598, Oropetium_20150105_22610, Oropetium_20150105_22611, Oropetium_20150105_22684, Oropetium_20150105_22742, Oropetium_20150105_22752, Oropetium_20150105_22763, Oropetium_20150105_22848, Oropetium_20150105_22876, Oropetium_20150105_22903, Oropetium_20150105_22921, Oropetium_20150105_22924, Oropetium_20150105_22936, Oropetium_20150105_22978, Oropetium_20150105_23010, Oropetium_20150105_23026, Oropetium_20150105_23056,
Oropetium_20150105_23067, Oropetium_20150105_23082, Oropetium_20150105_23091, Oropetium_20150105_23103, Oropetium_20150105_23104, Oropetium_20150105_23119, Oropetium_20150105_23147, Oropetium_20150105_23205, Oropetium_20150105_23208, Oropetium_20150105_23217, Oropetium_20150105_23219, Oropetium_20150105_23220, Oropetium_20150105_23230, Oropetium_20150105_23231, Oropetium_20150105_23233, Oropetium_20150105_23256, Oropetium_20150105_23287, Oropetium_20150105_23312, Oropetium_20150105_23332, Oropetium_20150105_23338, Oropetium_20150105_23348, Oropetium_20150105_23350, Oropetium_20150105_23364, Oropetium_20150105_23365, Oropetium_20150105_23369,
Oropetium_20150105_23387, Oropetium_20150105_23428, Oropetium_20150105_23461, Oropetium_20150105_23462, Oropetium_20150105_23467, Oropetium_20150105_23545, Oropetium_20150105_23551, Oropetium_20150105_23580, Oropetium_20150105_23594, Oropetium_20150105_23624, Oropetium_20150105_23631, Oropetium_20150105_23632, Oropetium_20150105_23633, Oropetium_20150105_23649, Oropetium_20150105_23700, Oropetium_20150105_23705, Oropetium_20150105_23749, Oropetium_20150105_23774, Oropetium_20150105_23803, Oropetium_20150105_23806, Oropetium_20150105_23807, Oropetium_20150105_23811, Oropetium_20150105_23815, Oropetium_20150105_23820, Oropetium_20150105_23826,
Oropetium_20150105_23838, Oropetium_20150105_23851, Oropetium_20150105_23884, Oropetium_20150105_23888, Oropetium_20150105_23889, Oropetium_20150105_23965, Oropetium_20150105_23972, Oropetium_20150105_23977, Oropetium_20150105_24010, Oropetium_20150105_24046, Oropetium_20150105_24052, Oropetium_20150105_24166, Oropetium_20150105_24182, Oropetium_20150105_24197, Oropetium_20150105_24202, Oropetium_20150105_24212, Oropetium_20150105_24243, Oropetium_20150105_24246, Oropetium_20150105_24278, Oropetium_20150105_24279, Oropetium_20150105_24288, Oropetium_20150105_24292, Oropetium_20150105_24293, Oropetium_20150105_24298, Oropetium_20150105_24316,
Oropetium_20150105_24340, Oropetium_20150105_24349, Oropetium_20150105_24368, Oropetium_20150105_24386, Oropetium_20150105_24395, Oropetium_20150105_24405, Oropetium_20150105_24410, Oropetium_20150105_24421, Oropetium_20150105_24430, Oropetium_20150105_24456, Oropetium_20150105_24473, Oropetium_20150105_24474, Oropetium_20150105_24550, Oropetium_20150105_24565, Oropetium_20150105_24575, Oropetium_20150105_24592, Oropetium_20150105_24596, Oropetium_20150105_24619, Oropetium_20150105_24620, Oropetium_20150105_24651, Oropetium_20150105_24701, Oropetium_20150105_24740, Oropetium_20150105_24767, Oropetium_20150105_24789, Oropetium_20150105_24806,
Oropetium_20150105_24822, Oropetium_20150105_24835, Oropetium_20150105_24866, Oropetium_20150105_24880, Oropetium_20150105_24921, Oropetium_20150105_24932, Oropetium_20150105_24937, Oropetium_20150105_24949, Oropetium_20150105_24950, Oropetium_20150105_24963, Oropetium_20150105_24972, Oropetium_20150105_24977, Oropetium_20150105_24986, Oropetium_20150105_25000, Oropetium_20150105_25009, Oropetium_20150105_25011, Oropetium_20150105_25041, Oropetium_20150105_25069, Oropetium_20150105_25079, Oropetium_20150105_25085, Oropetium_20150105_25096, Oropetium_20150105_25101, Oropetium_20150105_25107, Oropetium_20150105_25113, Oropetium_20150105_25118,
Oropetium_20150105_25119, Oropetium_20150105_25134, Oropetium_20150105_25136, Oropetium_20150105_25188, Oropetium_20150105_25208, Oropetium_20150105_25215, Oropetium_20150105_25229, Oropetium_20150105_25232, Oropetium_20150105_25249, Oropetium_20150105_25340, Oropetium_20150105_25351, Oropetium_20150105_25352, Oropetium_20150105_25367, Oropetium_20150105_25388, Oropetium_20150105_25408, Oropetium_20150105_25417, Oropetium_20150105_25426, Oropetium_20150105_25431, Oropetium_20150105_25463, Oropetium_20150105_25465, Oropetium_20150105_25466, Oropetium_20150105_25481, Oropetium_20150105_25491, Oropetium_20150105_25547, Oropetium_20150105_25551,
Oropetium_20150105_25609, Oropetium_20150105_25629, Oropetium_20150105_25631, Oropetium_20150105_25633, Oropetium_20150105_25646, Oropetium_20150105_25647, Oropetium_20150105_25650, Oropetium_20150105_25658, Oropetium_20150105_25660, Oropetium_20150105_25679, Oropetium_20150105_25693, Oropetium_20150105_25704, Oropetium_20150105_25709, Oropetium_20150105_25713, Oropetium_20150105_25724, Oropetium_20150105_25736, Oropetium_20150105_25753, Oropetium_20150105_25777, Oropetium_20150105_25833, Oropetium_20150105_25836, Oropetium_20150105_25874, Oropetium_20150105_25875, Oropetium_20150105_25889, Oropetium_20150105_25921, Oropetium_20150105_25965,
Oropetium_20150105_25980, Oropetium_20150105_25992, Oropetium_20150105_26002, Oropetium_20150105_26010, Oropetium_20150105_26013, Oropetium_20150105_26015, Oropetium_20150105_26024, Oropetium_20150105_26034, Oropetium_20150105_26046, Oropetium_20150105_26047, Oropetium_20150105_26058, Oropetium_20150105_26076, Oropetium_20150105_26081, Oropetium_20150105_26128, Oropetium_20150105_26136, Oropetium_20150105_26191, Oropetium_20150105_26192, Oropetium_20150105_26197, Oropetium_20150105_26248, Oropetium_20150105_26261, Oropetium_20150105_26275, Oropetium_20150105_26291, Oropetium_20150105_26315, Oropetium_20150105_26393, Oropetium_20150105_26436,
Oropetium_20150105_26447, Oropetium_20150105_26455, Oropetium_20150105_26471, Oropetium_20150105_26496, Oropetium_20150105_26528, Oropetium_20150105_26551, Oropetium_20150105_26570, Oropetium_20150105_26582, Oropetium_20150105_26609, Oropetium_20150105_26623, Oropetium_20150105_26635, Oropetium_20150105_26663, Oropetium_20150105_26671, Oropetium_20150105_26703, Oropetium_20150105_26708, Oropetium_20150105_26709, Oropetium_20150105_26711, Oropetium_20150105_26712, Oropetium_20150105_26769, Oropetium_20150105_26770, Oropetium_20150105_26771, Oropetium_20150105_26785, Oropetium_20150105_26815, Oropetium_20150105_26831, Oropetium_20150105_26840,
Oropetium_20150105_26859, Oropetium_20150105_26860, Oropetium_20150105_26863, Oropetium_20150105_26939, Oropetium_20150105_26981, Oropetium_20150105_26988, Oropetium_20150105_27006, Oropetium_20150105_27053, Oropetium_20150105_27086, Oropetium_20150105_27142, Oropetium_20150105_27190, Oropetium_20150105_27197, Oropetium_20150105_27215, Oropetium_20150105_27225, Oropetium_20150105_27240, Oropetium_20150105_27241, Oropetium_20150105_27269, Oropetium_20150105_27270, Oropetium_20150105_27271, Oropetium_20150105_27286, Oropetium_20150105_27314, Oropetium_20150105_27339, Oropetium_20150105_27340, Oropetium_20150105_27349, Oropetium_20150105_27351,
Oropetium_20150105_27396, Oropetium_20150105_27409, Oropetium_20150105_27421, Oropetium_20150105_27422, Oropetium_20150105_27423, Oropetium_20150105_27439, Oropetium_20150105_27464, Oropetium_20150105_27468, Oropetium_20150105_27470, Oropetium_20150105_27471, Oropetium_20150105_27543, Oropetium_20150105_27544, Oropetium_20150105_27548, Oropetium_20150105_27560, Oropetium_20150105_27564, Oropetium_20150105_27581, Oropetium_20150105_27586, Oropetium_20150105_27587, Oropetium_20150105_27604, Oropetium_20150105_27615, Oropetium_20150105_27621, Oropetium_20150105_27623, Oropetium_20150105_27660, Oropetium_20150105_27664, Oropetium_20150105_27698,
Oropetium_20150105_27758, Oropetium_20150105_27765, Oropetium_20150105_27808, Oropetium_20150105_27824, Oropetium_20150105_27849, Oropetium_20150105_27863, Oropetium_20150105_27884, Oropetium_20150105_27909, Oropetium_20150105_27911, Oropetium_20150105_27914, Oropetium_20150105_27927, Oropetium_20150105_27946, Oropetium_20150105_27956, Oropetium_20150105_27957, Oropetium_20150105_27963, Oropetium_20150105_27966, Oropetium_20150105_27990, Oropetium_20150105_28010, Oropetium_20150105_28018, Oropetium_20150105_28022, Oropetium_20150105_28023, Oropetium_20150105_28029, Oropetium_20150105_28040, Oropetium_20150105_28043, Oropetium_20150105_28064,
Oropetium_20150105_28071, Oropetium_20150105_28118, Oropetium_20150105_28123, Oropetium_20150105_28146, Oropetium_20150105_28147, Oropetium_20150105_28160, Oropetium_20150105_28161, Oropetium_20150105_28179, Oropetium_20150105_28204, Oropetium_20150105_28208, Oropetium_20150105_28212, Oropetium_20150105_28228, Oropetium_20150105_28255, Oropetium_20150105_28257, Oropetium_20150105_28264, Oropetium_20150105_28304, Oropetium_20150105_28340, Oropetium_20150105_28344, Oropetium_20150105_28352, Oropetium_20150105_28357, Oropetium_20150105_28384, Oropetium_20150105_28398, Oropetium_20150105_28417, Oropetium_20150105_28421

Regulon: Oropetium_20150105_16269 targets
